PpGpp biosynthesis in Leucothrix arctica

Class: Purine metabolism. Proteins placed by automatic annotation (unreviewed entries).

Sub-pathway: ppGpp from GDP
Step 1 of 1: guanosine-3',5'-bis(diphosphate) 3'-diphosphatase (EC 3.1.7.2). Genes: DKT75_16140 (A0A317C7J3)
  guanosine 3',5'-bis(diphosphate) + H2O = GDP + diphosphate + H(+) [RHEA:14253]
